2755382.3 (emmamglass/ProbioticsAndWomensHealth): Biosynthesis of siderophore group nonribosomal peptides
Organism: Nocardia huaxiensis
3 reactions and 9 genes.
The model file names no subsystems; reactions are grouped by the subsystem or pathway that their identifiers have in BiGG, VMH, KEGG or MetaCyc, so a group may be only a fragment of its pathway.
Identifiers like pcg:AXG94_00065 are KEGG genes, often of other species, which seem to stand in for this genome's matching genes.

1. Isochorismate Pyruvate-Lyase (Salicylate-Forming), EC 4.2.99.21
   Isochorismate -> SALC + Pyruvate  (cytosol)
   Genes: pcg:AXG94_00065 or nod:FOH10_27925 or amr:AM1_2333

2. Isochorismate pyruvate-hydrolase, EC 3.3.2.1
   H2O + Isochorismate <-> 2,3-Dihydroxy-2,3-dihydrobenzoate + Pyruvate  (cytosol)
   Genes: salj:SMD11_1313 or pwa:Pecwa_3737 or xho:A9255_12820 or nod:FOH10_05470

3. (2S,3S)-2,3-dihydro-2,3-dihydroxybenzoate:NAD+ oxidoreductase, EC 1.3.1.28
   NAD + 2,3-Dihydroxy-2,3-dihydrobenzoate -> 2,3-Dihydroxybenzoate + NADH + H+  (cytosol)
   Genes: nod:FOH10_05460 or aey:CDG81_16855

Genes: pcg:AXG94_00065, nod:FOH10_27925, amr:AM1_2333, salj:SMD11_1313, pwa:Pecwa_3737, xho:A9255_12820, nod:FOH10_05470, nod:FOH10_05460, aey:CDG81_16855